Glycine, serine and threonine metabolism - Monosiga brevicollis
KEGG pathway mbr00260
Organism: Monosiga brevicollis (Eukaryotes > Protists > other Opisthokonta > Choanoflagellates)
Derived from the reference map by orthology, which does not show that the pathway is active here.
Class: Metabolism > Amino acid metabolism

Serine is derived from 3-phospho-D-glycerate, an intermediate of glycolysis, and glycine is derived from serine. Threonine is an essential amino acid, which animals cannot synthesize. In bacteria and plants, threonine is derived from aspartate.

## Serine biosynthesis, glycerate-3P => serine (module M00020, complete in this genome)
1. 3-Phospho-D-glycerate <=> 3-Phosphonooxypyruvate. 3-Phospho-D-glycerate + NAD+ <=> 3-Phosphonooxypyruvate + NADH + H+ (R01513, EC 1.1.1.95). Catalysed by D-3-phosphoglycerate dehydrogenase / 2-oxoglutarate reductase: MONBRDRAFT_37889.
2. 3-Phosphonooxypyruvate <=> O-Phospho-L-serine. O-Phospho-L-serine + 2-Oxoglutarate <=> 3-Phosphonooxypyruvate + L-Glutamate (R04173, EC 2.6.1.52). Catalysed by phosphoserine aminotransferase: MONBRDRAFT_18531.
3. O-Phospho-L-serine => L-Serine. O-Phospho-L-serine + H2O <=> L-Serine + Orthophosphate (R00582, EC 3.1.3.3). Catalysed by phosphoserine phosphatase: MONBRDRAFT_16456.

## Betaine biosynthesis, choline => betaine (module M00555, complete in this genome)
1. Choline => Betaine aldehyde. Choline + Acceptor <=> Betaine aldehyde + Reduced acceptor (R01025, EC 1.1.99.1). Catalysed by choline dehydrogenase: MONBRDRAFT_34269.
2. Betaine aldehyde => Betaine. Betaine aldehyde + NAD+ + H2O <=> Betaine + NADH + 2 H+ (R02565, EC 1.2.1.8). Catalysed by aldehyde dehydrogenase family 7 member A1: MONBRDRAFT_37970. Alternatively: Betaine aldehyde + NADP+ + H2O <=> Betaine + NADPH + 2 H+ (R02566, EC 1.2.1.8). Catalysed by aldehyde dehydrogenase family 7 member A1: MONBRDRAFT_37970.

## Cysteine biosynthesis, homocysteine + serine => cysteine (module M00338, complete in this genome)
1. L-Serine + L-Homocysteine => L-Cystathionine. L-Serine + L-Homocysteine <=> L-Cystathionine + H2O (R01290, EC 4.2.1.22). Catalysed by cystathionine beta-synthase: MONBRDRAFT_14886.
2. L-Cystathionine <=> L-Cysteine. L-Cystathionine + H2O <=> L-Cysteine + Ammonia + 2-Oxobutanoate (R01001, EC 4.4.1.1). Catalysed by cystathionine gamma-lyase: MONBRDRAFT_12618.

## Threonine biosynthesis, aspartate => homoserine => threonine (module M00018, partly present)
1. L-Aspartate => 4-Phospho-L-aspartate. ATP + L-Aspartate <=> ADP + 4-Phospho-L-aspartate (R00480, EC 2.7.2.4). Catalysed by aspartate kinase: MONBRDRAFT_22547.
2. 4-Phospho-L-aspartate => L-Aspartate 4-semialdehyde. L-Aspartate 4-semialdehyde + Orthophosphate + NADP+ <=> 4-Phospho-L-aspartate + NADPH + H+ (R02291, EC 1.2.1.11). Catalysed by aspartate-semialdehyde dehydrogenase: MONBRDRAFT_33451.
3. L-Aspartate 4-semialdehyde <=> L-Homoserine. Reaction R01773 or R01775. No gene is listed for this step.
4. L-Homoserine => O-Phospho-L-homoserine. Reaction R01771. No gene is listed for this step.
5. O-Phospho-L-homoserine => L-Threonine. O-Phospho-L-homoserine + H2O <=> L-Threonine + Orthophosphate (R01466, EC 4.2.3.1). Catalysed by threonine synthase: MONBRDRAFT_27254.

## Glycine cleavage system (module M00621, partly present)
1. Glycine + Lipoylprotein <=> [Protein]-S8-aminomethyldihydrolipoyllysine + CO2 (R03425, EC 1.4.4.2). Catalysed by glycine cleavage system P protein (glycine dehydrogenase): MONBRDRAFT_38751.
2. [Protein]-S8-aminomethyldihydrolipoyllysine + Tetrahydrofolate => Dihydrolipoylprotein + 5,10-Methylenetetrahydrofolate + Ammonia. Reaction R04125. No gene is listed for this step.
3. Dihydrolipoylprotein => Lipoylprotein. Dihydrolipoylprotein + NAD+ <=> Lipoylprotein + NADH + H+ (R03815, EC 1.8.1.4). Catalysed by dihydrolipoyl dehydrogenase: MONBRDRAFT_38992.
4. From the substrate of step 2: Glycine + Tetrahydrofolate => Ammonia + 5,10-Methylenetetrahydrofolate. Glycine + Tetrahydrofolate + NAD+ <=> 5,10-Methylenetetrahydrofolate + Ammonia + CO2 + NADH + H+ (R01221, EC 1.4.1.27). Catalysed by glycine cleavage system P protein (glycine dehydrogenase): MONBRDRAFT_38751; dihydrolipoyl dehydrogenase: MONBRDRAFT_38992; glycine cleavage system H protein: MONBRDRAFT_38480.

## Further reactions
- Glycine <=> L-Serine. 5,10-Methylenetetrahydrofolate + Glycine + H2O <=> Tetrahydrofolate + L-Serine (R00945, EC 2.1.2.1). Catalysed by glycine hydroxymethyltransferase: MONBRDRAFT_11208.
- L-Serine => Pyruvate. L-Serine <=> Pyruvate + Ammonia (R00220, EC 4.3.1.19). Catalysed by threonine dehydratase: MONBRDRAFT_16023.
- Glycine => Glyoxylate. Glycine + H2O + Oxygen <=> Glyoxylate + Ammonia + Hydrogen peroxide (R00366, EC 1.4.3.3). Catalysed by D-amino-acid oxidase: MONBRDRAFT_15811.
- Glycine <=> L-2-Amino-3-oxobutanoic acid. Acetyl-CoA + Glycine <=> CoA + L-2-Amino-3-oxobutanoic acid (R00371, EC 2.3.1.29). Catalysed by glycine C-acetyltransferase: MONBRDRAFT_10030.
- Aminoacetone => Methylglyoxal. Aminoacetone + H2O + Oxygen <=> Methylglyoxal + Ammonia + Hydrogen peroxide (R02529, EC 1.4.3.4). Catalysed by monoamine oxidase: MONBRDRAFT_23499.
- Glycine <=> Glyoxylate. Glycine + 2-Oxoglutarate <=> Glyoxylate + L-Glutamate (R00372, EC 2.6.1.44). Catalysed by alanine-glyoxylate transaminase / (R)-3-amino-2-methylpropionate-pyruvate transaminase: MONBRDRAFT_26129.
- L-Threonine => 2-Oxobutanoate. L-Threonine <=> 2-Oxobutanoate + Ammonia (R00996, EC 4.3.1.19). Catalysed by threonine dehydratase: MONBRDRAFT_16023.
- L-Serine <=> D-Serine (R00589, EC 5.1.1.18). Catalysed by serine racemase: MONBRDRAFT_37517.
- L-Serine => L-Cysteine. L-Serine + Hydrogen sulfide <=> L-Cysteine + H2O (R00891, EC 4.2.1.22). Catalysed by cystathionine beta-synthase: MONBRDRAFT_14886.
- L-Serine => L-Tryptophan. L-Serine + Indoleglycerol phosphate <=> L-Tryptophan + D-Glyceraldehyde 3-phosphate + H2O (R02722, EC 4.2.1.20). Catalysed by tryptophan synthase: MONBRDRAFT_26458.
- D-Glycerate => 2-Phospho-D-glycerate. D-Glycerate + ATP <=> 2-Phospho-D-glycerate + ADP (R08572, EC 2.7.1.165). Catalysed by glycerate 2-kinase: MONBRDRAFT_32121.
- 2-Phospho-D-glycerate <=> 3-Phospho-D-glycerate (R01518, EC 5.4.2.11). Catalysed by 2,3-bisphosphoglycerate-dependent phosphoglycerate mutase: MONBRDRAFT_37669, MONBRDRAFT_12205.

## Modules complete in this genome
- Serine biosynthesis, glycerate-3P => serine (M00020)
- Cysteine biosynthesis, homocysteine + serine => cysteine (M00338)
- Betaine biosynthesis, choline => betaine (M00555)
